MapMan bin: DNA damage response > DNA damage sensing and signalling > ATM pathway > MRN damage sensor complex
Species: Cucumis sativus
Database: MapMan bin assignment (MapMan store resource 536)
Identifier: 14.1.1.1
Parent bin: DNA damage response > DNA damage sensing and signalling > ATM pathway
Child terms with annotated genes: DNA damage response > DNA damage sensing and signalling > ATM pathway > MRN damage sensor complex > component MRE11 (1); DNA damage response > DNA damage sensing and signalling > ATM pathway > MRN damage sensor complex > component RAD50 (1); DNA damage response > DNA damage sensing and signalling > ATM pathway > MRN damage sensor complex > component NBS1 (1)

DNA damage response > DNA damage sensing and signalling > ATM pathway > MRN damage sensor complex > component MRE11 (1):
csav3_3g044350

DNA damage response > DNA damage sensing and signalling > ATM pathway > MRN damage sensor complex > component RAD50 (1):
- csav3_3g010730

DNA damage response > DNA damage sensing and signalling > ATM pathway > MRN damage sensor complex > component NBS1 (1):
csav3_3g021130
